Pathway: Alanine, aspartate and glutamate metabolism - Tunicatimonas pelagia
KEGG pathway tpel00250
Organism: Tunicatimonas pelagia (Prokaryotes > Bacteria > Bacteroidota > Tunicatimonas)
The steps and any description are KEGG's general ones. This genome's genes are matched to them by orthology.
Class: Metabolism > Amino acid metabolism

## Reactions
- Succinate semialdehyde => Succinate. Succinate semialdehyde + NAD+ + H2O <=> Succinate + NADH + H+ (R00713, EC 1.2.1.16). Catalysed by succinate-semialdehyde dehydrogenase / glutarate-semialdehyde dehydrogenase: P0M28_09590.
- Succinate semialdehyde => Succinate. Succinate semialdehyde + NADP+ + H2O <=> Succinate + NADPH + H+ (R00714, EC 1.2.1.16, 1.2.1.79). Catalysed by succinate-semialdehyde dehydrogenase / glutarate-semialdehyde dehydrogenase: P0M28_09590.
- L-Glutamate <=> Ammonia + 2-Oxoglutarate. L-Glutamate + NAD+ + H2O <=> 2-Oxoglutarate + Ammonia + NADH + H+ (R00243, EC 1.4.1.3). Catalysed by glutamate dehydrogenase (NAD(P)+): P0M28_19925, P0M28_21070.
- L-Glutamate <=> Ammonia + 2-Oxoglutarate. L-Glutamate + NADP+ + H2O <=> 2-Oxoglutarate + Ammonia + NADPH + H+ (R00248, EC 1.4.1.13, 1.4.1.3). Catalysed by glutamate dehydrogenase (NAD(P)+): P0M28_19925, P0M28_21070; glutamate synthase (NADPH) large chain: gltB (P0M28_19010); glutamate synthase (NADPH) small chain: P0M28_19015.
- L-Glutamine + 2-Oxoglutarate => L-Glutamate. 2 L-Glutamate + NADP+ <=> L-Glutamine + 2-Oxoglutarate + NADPH + H+ (R00114, EC 1.4.1.13). Catalysed by glutamate synthase (NADPH) large chain: gltB; glutamate synthase (NADPH) small chain: P0M28_19015.
- L-Glutamate => L-Glutamine. ATP + L-Glutamate + Ammonia <=> ADP + Orthophosphate + L-Glutamine (R00253, EC 6.3.1.2). Catalysed by glutamine synthetase: P0M28_13345, P0M28_15735.
- L-Glutamine => Ammonia + L-Glutamate. L-Glutamine + H2O <=> L-Glutamate + Ammonia (R00256, EC 3.5.1.2, 6.3.5.5). Catalysed by carbamoyl-phosphate synthase large subunit: carB (P0M28_13070); carbamoyl-phosphate synthase small subunit: carA (P0M28_24920); phosphoribosylformylglycinamidine synthase subunit PurQ / glutaminase: purQ (P0M28_27115).
- L-Glutamine => Carbamoyl phosphate. 2 ATP + L-Glutamine + HCO3- + H2O <=> 2 ADP + Orthophosphate + L-Glutamate + Carbamoyl phosphate (R00575, EC 6.3.5.5). Catalysed by carbamoyl-phosphate synthase large subunit: carB; carbamoyl-phosphate synthase small subunit: carA.
- 2-Oxoglutaramate => 2-Oxoglutarate. 2-Oxoglutaramate + H2O <=> 2-Oxoglutarate + Ammonia (R00269, EC 3.5.1.3). Catalysed by omega-amidase: P0M28_13615.
- L-Glutamine => D-Glucosamine 6-phosphate. L-Glutamine + D-Fructose 6-phosphate <=> L-Glutamate + D-Glucosamine 6-phosphate (R00768, EC 2.6.1.16). Catalysed by glutamine---fructose-6-phosphate transaminase (isomerizing): glmS (P0M28_22115).
- L-Glutamine => 5-Phosphoribosylamine. 5-Phosphoribosylamine + Diphosphate + L-Glutamate <=> L-Glutamine + 5-Phospho-alpha-D-ribose 1-diphosphate + H2O (R01072, EC 2.4.2.14). Catalysed by amidophosphoribosyltransferase: P0M28_22640.
- (S)-1-Pyrroline-5-carboxylate <=> L-Glutamate. (S)-1-Pyrroline-5-carboxylate + NAD+ + 2 H2O <=> L-Glutamate + NADH + H+ (R00707, EC 1.2.1.88). Catalysed by 1-pyrroline-5-carboxylate dehydrogenase: pruA (P0M28_11730).
- (S)-1-Pyrroline-5-carboxylate <=> L-Glutamate. (S)-1-Pyrroline-5-carboxylate + NADP+ + 2 H2O <=> L-Glutamate + NADPH + H+ (R00708, EC 1.2.1.88). Catalysed by 1-pyrroline-5-carboxylate dehydrogenase: pruA.
- Pyruvate => L-Alanine. L-Alanine + NAD+ + H2O <=> Pyruvate + Ammonia + NADH + H+ (R00396, EC 1.4.1.1). Catalysed by alanine dehydrogenase: ald (P0M28_08560), P0M28_21045.
- L-Alanine => Pyruvate. L-Alanine + Glyoxylate <=> Pyruvate + Glycine (R00369, EC 2.6.1.44). Catalysed by alanine-glyoxylate transaminase / serine-glyoxylate transaminase / serine-pyruvate transaminase: P0M28_26195.
- 2-Oxosuccinamate => Oxaloacetate. 2-Oxosuccinamate + H2O <=> Oxaloacetate + Ammonia (R00348, EC 3.5.1.3). Catalysed by omega-amidase: P0M28_13615.
- L-Aspartate <=> Oxaloacetate. L-Aspartate + 2-Oxoglutarate <=> Oxaloacetate + L-Glutamate (R00355, EC 2.6.1.1). Catalysed by aspartate aminotransferase: P0M28_09980.
- L-Asparagine => L-Aspartate. L-Asparagine + H2O <=> L-Aspartate + Ammonia (R00485, EC 3.5.1.1). Catalysed by L-asparaginase: P0M28_20150; L-asparaginase / beta-aspartyl-peptidase: P0M28_13475.
- L-Aspartate <=> L-Asparagine. ATP + L-Aspartate + L-Glutamine + H2O <=> AMP + Diphosphate + L-Asparagine + L-Glutamate (R00578, EC 6.3.5.4). Catalysed by asparagine synthase (glutamine-hydrolysing): asnB (P0M28_15525), asnB (P0M28_21185), asnB (P0M28_22370).
- L-Aspartate => N6-(1,2-Dicarboxyethyl)-AMP. GTP + IMP + L-Aspartate <=> GDP + Orthophosphate + N6-(1,2-Dicarboxyethyl)-AMP (R01135, EC 6.3.4.4). Catalysed by adenylosuccinate synthase: P0M28_00050.
- N6-(1,2-Dicarboxyethyl)-AMP => Fumarate. N6-(1,2-Dicarboxyethyl)-AMP <=> Fumarate + AMP (R01083, EC 4.3.2.2). Catalysed by adenylosuccinate lyase: purB (P0M28_11005).
- L-Aspartate => N-Carbamoyl-L-aspartate. Carbamoyl phosphate + L-Aspartate <=> Orthophosphate + N-Carbamoyl-L-aspartate (R01397, EC 2.1.3.2). Catalysed by aspartate carbamoyltransferase catalytic subunit: P0M28_02170.
- L-Aspartate => N-(L-Arginino)succinate. ATP + L-Citrulline + L-Aspartate <=> AMP + Diphosphate + N-(L-Arginino)succinate (R01954, EC 6.3.4.5). Catalysed by argininosuccinate synthase: P0M28_29165.
- N-(L-Arginino)succinate => Fumarate. N-(L-Arginino)succinate <=> Fumarate + L-Arginine (R01086, EC 4.3.2.1). Catalysed by argininosuccinate lyase: argH (P0M28_27580).
